Organism: Rattus norvegicus (translated from human by orthology)

Regulation collected from pathway and interaction resources:
Signalling regulators without a cited paper, each inhibits [this gene product]: Snca [Wang]
A0A0G2JSI8 regulates transcription of [this gene product] [HTRIdb; PMID 20610535]
Esr1 regulates transcription of [this gene product] [HTRIdb; PMID 18414489]
Yy1 represses transcription of [this gene product] [ENCODE-proximal, HOCOMOCO, JASPAR, ORegAnno, DoRothEA confidence A; PMID 22951020]
Binding partners, no direction known: A0A023IKC9 [Macrophage, Wang; PMID 15653075]; A0A8I5ZNE7 [HINT, Macrophage, Wang; PMID 27342858, 27428775, 27791164, 28292943, 28541292, 29636472, 30479383, 32783951, 33961781, 35477760, 35858375, 9476896]; A0A8I6A8J5 [HINT, Wang; PMID 19615732, 26496610, 27342858, 27428775, 27791164, 28292943, 28541292, 29636472, 30479383, 32783951, 35477760, 35858375]; A6IDU4 [HINT, Wang; PMID 30479383]; A6JUD4 [HINT, Macrophage, Wang; PMID 19490896, 33961781, 9476896]; A6JWF9 [HINT, Macrophage, Wang; PMID 27342858, 27428775, 27791164, 28292943, 29636472, 30479383, 32783951, 35477760, 35858375, 9476896]; A6K5A1 [Macrophage, Wang; PMID 9476896]; A6KDZ6 [Macrophage, Wang; PMID 9476896]; Psma1 [Macrophage, Wang; PMID 15653075, 9620878, 9741626]; Psma2 [Macrophage, Wang; PMID 15653075, 9620878, 9741626]; Psma3 [Macrophage, Wang; PMID 15653075, 9620878, 9741626]; Psma4 [Macrophage, Wang; PMID 15653075, 9620878, 9741626]; Psma5 [Macrophage, Wang; PMID 15653075, 9620878, 9741626]; Psma7 [Macrophage, Wang; PMID 15653075, 9620878, 9741626]; Psmb1 [Macrophage, Wang; PMID 9620878, 9741626]; Psmb2 [Macrophage, Wang; PMID 9620878, 9741626]; Psmb3 [Macrophage, Wang; PMID 15653075, 9620878, 9741626]; Psmb4 [Macrophage, Wang; PMID 15653075, 9620878, 9741626]; Psmb5 [Macrophage, Wang; PMID 9620878, 9741626]; Psmb6 [Macrophage, Wang; PMID 15653075, 9620878, 9741626]; Psmb6l1 [Macrophage, Wang; PMID 15653075, 9620878, 9741626]; Psmb7 [Macrophage, Wang; PMID 15653075, 9620878, 9741626]; Psmb8 [Macrophage, Wang; PMID 15653075, 9620878, 9741626]; Psmc1 [Macrophage, Wang; PMID 9476896]; Psmc3 [Macrophage, Wang; PMID 9476896]; Psmc4 [HINT, Macrophage, Wang; PMID 27428775, 27791164, 29636472, 30479383, 32783951, 33961781, 35271311, 35477760, 35858375, 9476896]; Psmc5 [HINT, Macrophage, Wang; PMID 27428775, 27791164, 29636472, 30479383, 32783951, 33961781, 35477760, 9476896]; Psmd10 [HINT, Wang; PMID 33961781, 35271311]; Psmd11 [Macrophage, Wang; PMID 9476896]; Psmd12 [HINT, Wang; PMID 28292943, 33961781]
Binding partners, no direction known: Psmd13 [HINT, Macrophage, SPIKE, Wang; PMID 17353931, 27342858, 27428775, 27791164, 28292943, 29636472, 30479383, 32783951, 33961781, 35477760, 35858375, 9476896]; Psmd2 [Macrophage, Wang; PMID 9476896]; Psmd4 [HINT, Macrophage, SPIKE, Wang; PMID 16990800, 20542005, 22906049, 33961781, 9476896]; Psmd6 [Macrophage, SPIKE, Wang; PMID 9476896, 17145710, 17353931]; Psmd7 [HINT, Macrophage, Wang; PMID 19615732, 27342858, 27428775, 27791164, 28292943, 29636472, 30479383, 32783951, 33961781, 35477760, 35858375, 9476896]; Smad2 [HPRD, SPIKE; PMID 15231748]; Smad9 [HPRD, SPIKE; PMID 15231748, 16189514]; Uchl5 [HINT, HPRD, Lit-BM-17, SPIKE, Wang; PMID 11163772, 18922472, 19490896, 19615732, 33961781, 26186194, 16189514]

Target: Psmd8
Identifier: F1LMQ3